L-phenylalanine biosynthesis in Salegentibacter salinarum

Class: Amino-acid biosynthesis. Proteins placed by automatic annotation (unreviewed entries).

Sub-pathway: phenylpyruvate from prephenate
Step 1 of 1: prephenate dehydratase (EC 4.2.1.51). Genes: APR41_10940 (A0A2N0TM39)
  prephenate + H(+) = 3-phenylpyruvate + CO2 + H2O [RHEA:21648]
